5-deoxystrigol biosynthesis

Organism: Zea mays CML69
Source: MaizeGDB_E2P2_CML69 E2P2 pathway table (computationally predicted pathway/genome database)

Reactions in order:
1. β-carotene <=> 9-cis-β-carotene (EC 5.2.1.14; RXN-13641)
   enzyme: beta-carotene isomerase, encoded by Zm00020ab115200, Zm00020ab264360, Zm00020ab419300, Zm00020ab423880, Zm00020ab430130
2. 9-cis-β-carotene + dioxygen => 9-cis-10'-apo-β-carotenal + β-ionone (EC 1.13.11.68; RXN-13642)
   enzyme: 9-cis-beta-carotene 9',10'-cleaving dioxygenase, encoded by Zm00020ab075520
3. 9-cis-10'-apo-β-carotenal + 2 dioxygen => carlactone + (2E,4E,6E)-7-hydroxy-4-methylhepta-2,4,6-trienal (EC 1.13.11.69; RXN-13643)
   enzyme: carlactone synthase, encoded by Zm00020ab154500
4. carlactone + dioxygen + an oxidized electron carrier => carlactone carboxylate + a reduced two electron carrier + H+ (RXN-13644)
   no enzyme is linked to this step in the database
5. carlactone carboxylate + an oxidized electron carrier + H+ => (+)-5-deoxystrigol + a reduced two electron carrier (RXN-13645)
   no enzyme is linked to this step in the database

Genes (7): Zm00020ab115200, Zm00020ab264360, Zm00020ab419300, Zm00020ab423880, Zm00020ab430130, Zm00020ab075520, Zm00020ab154500

Identifier: PWY-7101
Pathway class: Plant Hormone Biosynthesis
Linked pathways: β-carotene -> β-carotene biosynthesis
Evidence in the reference record: computational

Summary (from the reference record of this pathway):
General Background Strigolactones are plant hormones that stimulate the branching and growth of symbiotic arbuscular mycorrhizal fungi, but inhibit plant shoot branching. They promote the probability of establishment of a symbiotic association between the plant and the fungi. The first strigolactone ((+)-strigol) was described from Gossypium hirsutum (cotton) infected by the root parasitic weeds Striga (witchweed) (hence the name). It has been shown that the seeds of the parasites germinated only if they were exposed to stimulant molecules present in the root exudate of the host. Although the nature of strigol was not understood at the time, it was observed that it was active at hormonal levels [PMID 17780042]. Discovery of additional strigolactones from other plants followed, such as sorgolactone from Sorghum bicolor, alectrol from Vigna unguiculata and (+)-orobanchol from Trifolium pratense (red clover). The real purpose of strigolactones, which was understood 40 years after the discovery of strigol, is to promote the formation of symbiotic associations known as arbuscular mycorrhiza, which consist of close interaction between the plants roots and Glomeromycota fungi [PMID 15944706, 16574693]. Arbuscular mycorrhiza, which are found in more than 80% of higher plant species, are one of the most ancient symbioses of land plants. The fungi acquire and deliver nutrients to the plants, which in return provide the fungi with carbohydrates produced by photosynthesis [PMID 15944687]. The lactones induce extensive hyphal branching in germinating spores of the fungi, which increases the chance of contact with the root and subsequently infecting it. The branching phenomenon has been known for more than 30 years before the identity of the chemical signal that promotes it has been traced to strigolactone. Since strigolactones are very labile and active at concentrations as low as picomolar, they are active only in close proximity to potential host roots, ensuring successful interaction between the fungi and the roots. About This Pathway Although the involvement of several dioxygenases in the pathway has been found earlier, full understanding of the earlier steps of the pathway leading to strigolactones biosynthesis was obtained only in 2012 [PMID 22422982]. The first committed step is catalyzed by a β-carotene isomerase, which converts the all-trans version of β-carotene to 9-cis-β-carotene. A dioxygenase, encoded by the CCD7 gene, cleaves this molecule between the 10' and 9' positions, producing 9-cis-10'-apo-β-carotenal (and releasing β-ionone). The key enzyme of the pathway, encoded by the CCD8 gene, catalyzes a complex reaction that involves the incorporation of two oxygen molecules and complete rearrangement, resulting in carlactone, a precursor of strigolactones that already contains some of the important structural features [PMID 22422982]. While the later steps of the pathway are not known yet, it has been proposed that only two additional steps may be necessary to obtain the synthesis of (+)-5-deoxystrigol [PMID 22422982].
